EMBL GEMs Treponema pallidum subsp pallidum str Sea 81 4: Exchange and demand reactions
Organism: Treponema pallidum subsp pallidum str Sea 81 4
100 reactions.

Boundary reactions, extracellular space, both ways: D-Glucose; H2O; Meso-2,6-Diaminoheptanedioate; H+; 2-Oxobutanoate; 2-Phosphoglycolate; L-Leucine; 3'-AMP; 3'-cmp; 3'-GMP; L-alanine-D-glutamate-meso-2,6-diaminoheptanedioate; 3'-UMP; 4-Aminobenzoate; 4-Hydroxybenzaldehyde; 4-Hydroxy-benzyl alcohol; L-Alanine; Chloride; 5-Methylthio-D-ribose; Acetaldehyde; Acetate; Choline; Phosphate; Riboflavin; Ammonium; Adenine; D-Alanyl-D-alanine; L-Cysteine; D-Alanine; L-Glutamine; Glycine; L-Serine; L-Threonine; L-Arginine; N-Acetyl-D-glucosamine(anhydrous)N-Acetylmuramic acid; D Arabinose; Fe3+; L-Lysine; L-Aspartate; L-Phenylalanine; Potassium; Methanol; Butyrate (n-C4:0); Benzoate; Calcium; Magnesium; Mn2+; Co2+; Zinc; Formate; CO2; Coenzyme A; Cu2+; O2; D-Serine; Tetradecanoate (n-C14:0); Ethanolamine; Ethanol; H2; Fe2+; Folate; D-Fructose; Sn-Glycero-3-phosphocholine; Sn-Glycero-3-phosphoethanolamine; Glycerophosphoglycerol; Sn-Glycero-3-phospho-1-inositol; Glycerophosphoserine; D-Galactose; D-Glucuronate; Glycerol 3-phosphate; Glycolate; Glycerol; Guanine; Hydrogen sulfide; L-Histidine; Hypoxanthine; Indole 3 acetaldehyde; L-Isoleucine; Myo-Inositol; L-Methionine; Undecaprenyl-diphospho-N-acetylmuramoyl-(N-acetylglucosamine)-L-ala-D-glu-meso-2,6-diaminopimeloyl-D-ala-D-ala; Nicotinamide; Nitrite; Nitrate; (R)-Pantothenate; Propionate (n-C3:0); Putrescine; Pyruvate; Sulfate; Urate; L-Valine; Ribitol; Spermidine; D-Ribose; Sulfite; Thiamin; Toluene; Thiosulfate; Phosphotyrosine; Xanthine; Xanthosine.